Organism: Lupinus albus
Source: MapMan bin assignment (PLAZA 5.0)

Genes assigned to this bin (3):
- Lalb_Chr06g0161971
- Lalb_Chr02g0141741
- Lalb_Chr21g0305711

MapMan bin: Vesicle trafficking > post-Golgi trafficking > vacuolar protein sorting > storage vacuole sorting receptor (RMR)
Identifier: 22.3.3.2
Parent bin: Vesicle trafficking > post-Golgi trafficking > vacuolar protein sorting
